Bile acid biosynthesis in Sylvia borin

Class: Lipid metabolism. Proteins placed by automatic annotation (unreviewed entries).

Other members. Genes: Cyp7a1 (SYLBOR_R03742, A0A7L1FVV4)
